A KEGG organism pathway
Organism: Secondary endosymbiont of Ctenarytaina eucalypti (Prokaryotes > Bacteria > Enterobacteria > unclassified aphid symbionts)
Projected from a reference pathway through KEGG orthologs, so not all of it need apply to this organism.

Reaction sequence 1 (genes listed for only part of it)
(1) L-Glutamyl-tRNA(Glu) => (S)-4-Amino-5-oxopentanoate. Reaction R04109. No gene is listed for this step.
(2) (S)-4-Amino-5-oxopentanoate => 5-Aminolevulinate. Reaction R02272. No gene is listed for this step.
(3) 5-Aminolevulinate => Porphobilinogen. 2 5-Aminolevulinate <=> Porphobilinogen + 2 H2O (R00036, EC 4.2.1.24). Catalysed by porphobilinogen synthase: A359_03390.
(4) Porphobilinogen => Hydroxymethylbilane. 4 Porphobilinogen + H2O <=> Hydroxymethylbilane + 4 Ammonia (R00084, EC 2.5.1.61). Catalysed by hydroxymethylbilane synthase: A359_04180.
(5) Hydroxymethylbilane => Uroporphyrinogen III. Hydroxymethylbilane <=> Uroporphyrinogen III + H2O (R03165, EC 4.2.1.75). Catalysed by uroporphyrinogen-III synthase: A359_04170.
(6) Uroporphyrinogen III => Precorrin 2. 2 S-Adenosyl-L-methionine + Uroporphyrinogen III <=> 2 S-Adenosyl-L-homocysteine + Precorrin 2 (R03194, EC 2.1.1.107). Catalysed by uroporphyrin-III C-methyltransferase / precorrin-2 dehydrogenase / sirohydrochlorin ferrochelatase: A359_01480.
(7) Precorrin 2 => Sirohydrochlorin. Precorrin 2 + NAD+ <=> Sirohydrochlorin + NADH + H+ (R03947, EC 1.3.1.76). Catalysed by uroporphyrin-III C-methyltransferase / precorrin-2 dehydrogenase / sirohydrochlorin ferrochelatase: A359_01480.
(8) Sirohydrochlorin => Siroheme. Siroheme + 2 H+ <=> Fe2+ + Sirohydrochlorin (R02864, EC 4.99.1.4). Catalysed by uroporphyrin-III C-methyltransferase / precorrin-2 dehydrogenase / sirohydrochlorin ferrochelatase: A359_01480.

Reaction sequence 2 (genes listed for only part of it)
(1) L-Glutamate => L-Glutamyl-tRNA(Glu). tRNA(Glu) + L-Glutamate + ATP <=> L-Glutamyl-tRNA(Glu) + Diphosphate + AMP (R05578, EC 6.1.1.17). Catalysed by glutamyl-tRNA synthetase: A359_08020.
(2) L-Glutamyl-tRNA(Glu) => (S)-4-Amino-5-oxopentanoate. Reaction R04109. No gene is listed for this step.
(3) (S)-4-Amino-5-oxopentanoate => 5-Aminolevulinate. Reaction R02272. No gene is listed for this step.
(4) 5-Aminolevulinate => Porphobilinogen. Reaction R00036 (A359_03390), as in step 3 of reaction sequence 1.
(5) Porphobilinogen => Hydroxymethylbilane. Reaction R00084 (A359_04180), as in step 4 of reaction sequence 1.
(6) Hydroxymethylbilane => Uroporphyrinogen III. Reaction R03165 (A359_04170), as in step 5 of reaction sequence 1.
(7) Uroporphyrinogen III => Coproporphyrinogen III. Uroporphyrinogen III <=> Coproporphyrinogen III + 4 CO2 (R03197, EC 4.1.1.37). Catalysed by uroporphyrinogen decarboxylase: A359_08770.
(8) Coproporphyrinogen III => Protoporphyrinogen IX. Reaction R03220 or R06895. No gene is listed for this step.
(9) Protoporphyrinogen IX => Protoporphyrin. Reaction R03222 or R09489 or R12605. No gene is listed for this step.
(10) Protoporphyrin => Heme. Reaction R00310. No gene is listed for this step.

Further reactions
Uroporphyrinogen I => Coproporphyrinogen I. Uroporphyrinogen I <=> Coproporphyrinogen I + 4 CO2 (R04972, EC 4.1.1.37). Catalysed by uroporphyrinogen decarboxylase: A359_08770.

This pathway is Porphyrin metabolism - Secondary endosymbiont of Ctenarytaina eucalypti.
KEGG pathway sect00860
Class: Metabolism > Metabolism of cofactors and vitamins

Porphyrins are a group of chemical compounds with the backbone ring structure consisting of four linked pyrrole units. Metal complexes of porphyrins, as well as those of corrinoids with the one-carbon shorter ring structure, play important biological roles. They include iron-containing heme, magnesium-containing chlorophyll, nickel-containing coenzyme F430 and cobalt-containing cobamide (such as vitamin B12 coenzyme) as shown in this map.
